UMP biosynthesis via de novo pathway in Orrella dioscoreae

Class: Pyrimidine metabolism. Proteins placed by automatic annotation (unreviewed entries).

Sub-pathway: (S)-dihydroorotate from bicarbonate
Step 1 of 3: carbamoyl-phosphate synthase (glutamine-hydrolyzing) (EC 6.3.5.5); glutaminase (EC 3.5.1.2). Genes: carA (ODI_R3209, A0A1C3K0E3)
  hydrogencarbonate + L-glutamine + 2 ATP + H2O = carbamoyl phosphate + L-glutamate + 2 ADP + phosphate + 2 H(+) [RHEA:18633]
  L-glutamine + H2O = L-glutamate + NH4(+) [RHEA:15889]
Step 1 of 3: carbamoyl-phosphate synthase (glutamine-hydrolyzing) (EC 6.3.5.5); carbamoyl-phosphate synthase (ammonia) (EC 6.3.4.16). Genes: carB (ODI_R3208, A0A1C3K0P6)
  hydrogencarbonate + L-glutamine + 2 ATP + H2O = carbamoyl phosphate + L-glutamate + 2 ADP + phosphate + 2 H(+) [RHEA:18633]
  hydrogencarbonate + NH4(+) + 2 ATP = carbamoyl phosphate + 2 ADP + phosphate + 2 H(+) [RHEA:18029]
Step 2 of 3: aspartate carbamoyltransferase (EC 2.1.3.2). Genes: pyrB (ODI_R0661, A0A1C3K528)
  carbamoyl phosphate + L-aspartate = N-carbamoyl-L-aspartate + phosphate + H(+) [RHEA:20013]
Step 3 of 3: dihydroorotase (EC 3.5.2.3). Genes: pyrC (ODI_R0934, A0A1C3JX09)
  (S)-dihydroorotate + H2O = N-carbamoyl-L-aspartate + H(+) [RHEA:24296]

Sub-pathway: orotate from (S)-dihydroorotate (quinone route)
Step 1 of 1: dihydroorotate dehydrogenase (quinone) (EC 1.3.5.2). Genes: pyrD (ODI_R1088, A0A1C3K3J3)
  (S)-dihydroorotate + a quinone = orotate + a quinol [RHEA:30187]

Sub-pathway: UMP from orotate
Step 1 of 2: orotate phosphoribosyltransferase (EC 2.4.2.10). Genes: pyrE (ODI_R0164, A0A1C3K3B0)
  orotidine 5'-phosphate + diphosphate = orotate + 5-phospho-alpha-D-ribose 1-diphosphate [RHEA:10380]
Step 2 of 2: orotidine-5'-phosphate decarboxylase (EC 4.1.1.23). Genes: pyrF (ODI_R3656, A0A1C3JXY3)
  orotidine 5'-phosphate + H(+) = UMP + CO2 [RHEA:11596]
